Organism: Cucumis sativus
Source: MapMan bin assignment (MapMan store resource 536)

Genes assigned to this bin (1):
- csav3_6g017310

MapMan bin: RNA processing > organelle machinery > RNA modification > C-to-U RNA editing > PPR-type RNA editing factor activities > RNA editing factor (REME2/PGL1)
Identifier: 16.6.2.2.4.24
Parent bin: RNA processing > organelle machinery > RNA modification > C-to-U RNA editing > PPR-type RNA editing factor activities
